Organism: Cannabis sativa
Source: PlantRegMap
Method: promoter scan with the factor's binding motif, no further support

Genes with the motif in their promoter (2036):
PK00347.1, PK20839.1, PK25767.1_14, PK12721.1, PK01471.1_2, PK13746.1_2, PK08796.2, PK28701.1_2, PK08629.1, PK23462.1_2, PK00836.1_2, PK10269.5, PK15603.1, PK09093.4, PK14819.2, PK07566.1, PK01536.2, PK07299.1, PK07344.1, PK16349.1, PK22894.1_3, PK12837.1, PK02261.1, PK05882.1, PK02100.1_2,
PK13506.1_2, PK21845.1, PK15267.1, PK20492.1_2, PK17728.1_4, PK19371.1, PK10292.3, PK14954.1, PK21865.1, PK04760.1, PK15208.1, PK14628.1, PK20569.1_2, PK14699.1, PK28388.1, PK27070.1_194, PK01388.7, PK24202.1_3, PK17055.1, PK07186.1, PK11099.1, PK00658.1, PK11991.3, PK06305.1, PK01538.3_19,
PK18088.1, PK28843.1_2, PK03154.1, PK07074.1_3, PK25708.2, PK17020.1, PK27357.1_2, PK24521.1, PK21518.1_3, PK25982.1, PK17543.2, PK11303.1_2, PK03407.1, PK24830.1_2, PK09382.1_2, PK17599.1_2, PK17190.1_2, PK10821.1_3, PK04758.1, PK05415.1, PK07933.1, PK07999.1, PK22366.1_17, PK23290.1_2, PK07930.2,
PK10552.3, PK02151.2, PK12254.1_3, PK15716.1, PK24531.1, PK25415.1, PK17369.1_23, PK24679.1_2, PK22271.1_3, PK03666.2_2, PK12529.1, PK26680.1, PK06514.3, PK05128.1, PK16339.1, PK08666.1_3, PK10784.1, PK26680.1_3, PK27589.1_4, PK01954.1_4, PK10167.1_4, PK05128.1_3, PK27070.1_86, PK14392.1_2, PK27070.1_610,
PK07930.1_6, PK09898.1, PK01056.1, PK07974.1, PK03121.1_2, PK14566.1, PK03364.2_2, PK20972.1_2, PK01954.1_2, PK13777.1, PK28074.1, PK18230.1_2, PK27276.1, PK20972.1, PK22475.2, PK10037.1_3, PK11950.1, PK04121.1_3, PK28971.1, PK11364.1, PK07287.1_2, PK04972.1, PK24186.1_3, PK03802.1_4, PK18207.1,
PK26089.1, PK11472.2_4, PK28068.1, PK16546.1_2, PK04826.1_11, PK23903.1_2, PK13607.2, PK29711.1, PK10083.1_2, PK18666.1_2, PK03333.2, PK06387.1_4, PK14734.1_2, PK18505.1, PK27093.1_3, PK27410.1_7, PK29518.2, PK21433.2, PK15575.2_3, PK21800.1_2, PK09896.1_2, PK00855.1_2, PK19004.1_2, PK14431.1, PK21085.1_2,
PK17970.1_6, PK16196.1_5, PK06792.1, PK27070.1_270, PK09994.1, PK00648.2, PK10613.1, PK06605.1, PK10602.1_2, PK06643.1_2, PK29572.1, PK02980.3_2, PK09630.1, PK12080.1_2, PK06935.2, PK01354.2_3, PK10526.1, PK17428.1_8, PK13960.3, PK02529.2, PK14844.2_4, PK05044.1_2, PK02851.1_2, PK20103.1, PK07153.2,
PK16629.1, PK12302.1_2, PK08448.1_4, PK17322.1_2, PK05781.1_2, PK03952.1, PK02834.1_3, PK04730.2, PK18640.1_4, PK00991.1_2, PK19289.1, PK14844.2_3, PK15039.1_2, PK24542.1, PK04502.1, PK15267.1_2, PK15978.2_2, PK17970.1_4, PK02293.1, PK21823.1, PK01354.1_4, PK15898.1_5, PK28635.1, PK27171.1, PK08683.1,
PK02545.1, PK13725.1_2, PK22366.1_13, PK08140.1, PK24689.1, PK17970.1_8, PK06514.2, PK15575.2_2, PK01508.1, PK05648.1, PK22445.1, PK11802.1_5, PK25406.1, PK00831.2_2, PK02987.2_167, PK22003.1_4, PK14609.1_2, PK27070.1_226, PK00917.2, PK12700.1_2, PK16457.1_6, PK25853.1, PK13567.1, PK16250.4_12, PK02725.1_2,
PK09486.2, PK21259.2_2, PK28717.1, PK22366.1_18, PK21644.1, PK20032.2_3, PK21093.1, PK27410.1_2, PK17278.1, PK25298.1, PK14843.1, PK03187.2, PK04603.1, PK19634.1, PK11651.1_2, PK14033.1_2, PK01153.1, PK20273.1, PK01290.1_2, PK13714.1, PK16930.1, PK08887.1_2, PK13352.1_2, PK14566.2, PK10784.2,
PK12255.1_2, PK24056.1, PK28461.1, PK05128.2, PK25544.1, PK27873.1, PK13895.1, PK23301.1, PK27274.1, PK08048.1, PK29475.1_2, PK26352.1_3, PK28851.1, PK07620.1, PK17264.1, PK13997.1_3, PK22369.1, PK02358.1, PK03387.1, PK26502.1_2, PK11516.1, PK17428.2_2, PK18682.1, PK29871.1, PK13553.1_2,
PK23183.1, PK26691.1, PK05588.1, PK09408.3_4, PK13566.3_2, PK15099.1_5, PK13158.1_2, PK12839.1, PK05926.1, PK15632.1_3, PK14230.1, PK16152.2, PK23862.1, PK24187.1, PK23016.1_2, PK18600.1_5, PK00260.1_154, PK11949.1_2, PK27150.1_2, PK04281.1, PK25920.1, PK08734.1, PK17819.1, PK14095.2, PK02421.1_4,
PK04083.1_2, PK26133.1_2, PK06286.1, PK12818.40, PK08700.1_2, PK13653.1_5, PK04914.1_3, PK02151.1, PK25662.1, PK05781.2, PK13289.1, PK27070.1_473, PK01153.2_2, PK06105.1, PK07361.1_4, PK16299.1_225, PK18094.1_2, PK19099.1_3, PK15352.1_2, PK04698.1, PK05987.1_3, PK06934.1_3, PK27981.1, PK01417.1_7, PK02936.2_2,
PK25406.1_2, PK07153.1_3, PK04371.1_2, PK12769.1, PK02936.1_2, PK27070.1_49, PK05593.1_2, PK06989.1_2, PK01972.7_3, PK15898.1_4, PK27070.1_470, PK28282.1_2, PK11472.2_3, PK11233.1_2, PK00507.2, PK09827.1, PK13213.1_2, PK08209.1, PK06934.2_3, PK04286.1, PK27132.1, PK04336.2_2, PK09116.1, PK04336.2_3, PK00241.1,
PK14588.1_2, PK24958.1, PK15436.1_3, PK00547.1_3, PK01875.1, PK19823.1_2, PK15240.1_3, PK03905.1_10, PK12797.1, PK11882.1, PK24613.1_2, PK29083.1_2, PK03977.1, PK27637.1_2, PK14957.2, PK28921.1, PK03849.3, PK15122.1, PK06041.2, PK10083.3_2, PK04147.1, PK26234.1, PK07624.1_3, PK23245.1, PK01692.11,
PK13607.1, PK27879.2_3, PK05194.2, PK07344.1_2, PK06054.2_3, PK26358.1, PK20983.1_5, PK18873.1_3, PK17245.1, PK03558.1, PK12422.1, PK08469.1, PK06943.1_2, PK24352.1_3, PK17555.1_4, PK00507.2_2, PK11018.1_61, PK04783.1, PK13714.2_2, PK00507.2_3, PK14335.1, PK18407.1_2, PK06705.1_3, PK14563.1, PK01972.2_3,
PK06692.7_2, PK07218.1_2, PK08691.1, PK05969.2, PK04971.3, PK21259.1_2, PK25038.1_2, PK03724.2, PK05896.1, PK05458.1, PK11647.1, PK09898.1_2, PK22579.1_2, PK13929.1_2, PK15523.1_2, PK14418.1, PK23170.1_3, PK16906.1_9, PK00280.1_3, PK00831.1_2, PK02621.1_3, PK26507.1_2, PK09605.1_2, PK18986.1_4, PK18532.1,
PK14411.1, PK08075.1_4, PK01190.4, PK28057.1, PK07287.1, PK05562.1_3, PK25379.1_2, PK05128.2_2, PK06614.4_135, PK25303.1_16, PK06908.1, PK06174.1, PK27070.1_539, PK18625.1_2, PK21878.1, PK29459.1_2, PK21085.2, PK06286.2, PK18407.1, PK01056.1_2, PK01302.1, PK00030.2, PK13073.1, PK04602.1_4, PK05194.2_2,
PK24276.1, PK04674.1, PK23286.1, PK20449.1_2, PK01038.5_8, PK25868.1, PK06341.1, PK27070.1_43, PK27070.1_163, PK06015.2, PK02148.1_2, PK24324.1, PK12958.1_2, PK21996.1, PK05603.1_3, PK06134.1_3, PK10548.1_2, PK10968.1_3, PK05385.1_7, PK01677.1_2, PK10620.23, PK29314.1, PK14075.1, PK01655.1_2, PK22579.1,
PK03256.1, PK10229.1, PK28892.1_2, PK08796.3, PK13902.5_3, PK04721.1_3, PK10278.1, PK20779.1_2, PK02488.1_2, PK02742.1_4, PK29486.1_3, PK27070.1_115, PK29520.1, PK00256.5_2, PK15575.1_2, PK24228.1, PK06828.1, PK09200.1, PK16888.1_2, PK02980.3, PK16831.1_2, PK27589.1_2, PK07873.1, PK04241.2_3, PK01174.1,
PK06536.1, PK19703.1_5, PK10535.1_3, PK11037.1_2, PK11925.1, PK18182.1, PK14075.2, PK19004.1_3, PK03842.2, PK27070.1_112, PK27113.1, PK29518.7, PK27377.1, PK21518.1, PK27070.1_435, PK02467.1, PK03395.1, PK03336.3_2, PK05588.3, PK06514.3_2, PK21095.1, PK24376.1_4, PK16299.1_12, PK17970.1_7, PK17615.1,
PK13213.1_3, PK03336.3, PK16642.1, PK16771.2_2, PK25861.1_4, PK11775.1_2, PK24352.1, PK04253.2, PK17092.1, PK21411.1, PK02172.1_3, PK18171.1, PK02391.1_2, PK00733.1, PK02009.1, PK23804.1_4, PK11238.2, PK04844.2, PK17992.1, PK11151.1, PK25946.1, PK04042.12, PK09383.1_2, PK00366.1_2, PK03489.1,
PK08745.1_2, PK16952.1_3, PK03370.1, PK08140.2_2, PK05339.2, PK16299.1_169, PK08174.1_2, PK05541.1_4, PK03670.1_4, PK23051.1_2, PK06349.1_5, PK03649.1_3, PK00315.1_3, PK19234.1, PK22369.1_2, PK16436.1_2, PK13366.1, PK29540.1, PK27524.1, PK12729.1, PK16906.3, PK11667.1_2, PK07383.1, PK03201.1_4, PK18383.1_7,
PK11564.1, PK12084.1, PK05403.2, PK06054.2_4, PK18838.1_3, PK13985.4, PK13386.1_2, PK29306.1, PK17574.1, PK01693.1_2, PK11386.1_3, PK26834.3, PK11831.2, PK27090.1_2, PK00836.1, PK24653.1, PK14033.1_3, PK20164.1_2, PK18396.1_2, PK26965.1_2, PK05413.3, PK09118.1_2, PK08741.1_7, PK22610.1_3, PK16299.1_24,
PK24202.1_2, PK16250.3_7, PK11472.1_4, PK15169.1, PK28467.1, PK00256.3, PK27070.1_342, PK21872.2_2, PK18625.1, PK23982.1, PK08836.1_3, PK02293.2, PK00882.1, PK24605.1_10, PK12958.1, PK15186.1_3, PK28632.1, PK27070.1_449, PK26343.1, PK12254.1, PK10173.1_2, PK00287.2, PK16196.1_2, PK04855.1, PK23186.1,
PK28948.1_2, PK15629.1_2, PK03209.2_2, PK11513.1_2, PK13398.1_2, PK08469.2, PK22366.1_12, PK10367.1_4, PK22121.1_3, PK22460.1_2, PK16405.1, PK01223.1, PK07049.1, PK27078.1, PK15122.1_2, PK25758.1_2, PK03395.2, PK26554.1_4, PK25633.1, PK02447.1_3, PK11787.1_2, PK03837.4, PK06889.1, PK18856.1, PK15249.1,
PK05285.1, PK27070.1_518, PK15910.1, PK17180.1_3, PK10856.1_3, PK16299.1_192, PK14476.1_2, PK07271.1_3, PK05998.1, PK25996.1, PK14031.1, PK14490.2, PK05491.1, PK25995.1_3, PK20326.1, PK04950.2, PK12797.1_2, PK15964.1_3, PK26590.1, PK23101.1, PK09408.4, PK09633.1, PK19310.1, PK08202.1_4, PK11736.1,
PK21886.2_2, PK17278.1_3, PK18964.1, PK15978.1_4, PK06286.2_2, PK06614.4_52, PK16229.1_4, PK16360.3, PK16351.1_2, PK02151.3, PK22942.1_3, PK25701.1, PK24541.1_3, PK29218.1_2, PK09633.1_4, PK19298.1_3, PK16897.3_2, PK03574.2_2, PK17428.2, PK28015.1_3, PK06642.1, PK11136.1, PK02935.1, PK16161.1_2, PK18293.2_2,
PK09909.1_3, PK03614.2, PK26160.1_3, PK27070.1_411, PK02529.1, PK18194.2, PK10213.2, PK16456.2, PK07186.1_2, PK23537.1, PK12700.1, PK20698.1_3, PK02987.4_41, PK02987.2_199, PK06134.1_2, PK02694.1_2, PK00673.1_2, PK14414.1_2, PK04208.1, PK02697.1_3, PK13653.2_4, PK26879.1_2, PK22925.1_3, PK26965.1_4, PK13566.2_2,
PK13692.3_8, PK05770.2_2, PK20209.1_3, PK10888.1, PK22327.1, PK16584.1_2, PK04721.1_2, PK27084.1, PK13327.1, PK04441.1, PK11069.1_2, PK10620.23_2, PK20779.1, PK11066.2_2, PK10812.1, PK15915.1, PK08290.1_3, PK02454.2_4, PK26872.1_2, PK02305.1, PK19375.1, PK01023.14_60, PK21518.1_4, PK15629.3_3, PK12889.1_2,
PK10978.1, PK01745.1_3, PK25994.1_2, PK24914.1, PK02140.1_2, PK02987.4_223, PK10856.1_2, PK26480.1, PK20325.1_2, PK02261.2, PK16299.1_64, PK25544.1_2, PK26999.1, PK17877.1, PK25673.1_3, PK16532.1, PK11801.2_4, PK02977.2, PK22784.1_2, PK14719.1_2, PK18140.2, PK25680.1, PK20288.1, PK12596.1, PK00505.1,
PK21085.1, PK11801.2_2, PK16501.1_2, PK21648.1, PK03831.1, PK23972.1_2, PK03898.2, PK06349.1_4, PK06514.4, PK07346.1_2, PK01354.1_2, PK14103.1, PK20317.1, PK07529.1_4, PK11645.1, PK01487.1_619, PK01057.3, PK24356.1_3, PK04633.1_3, PK28536.1_3, PK14326.1_4, PK01800.1, PK24017.2_3, PK02677.1_130, PK20185.1_3,
PK25823.1, PK18637.1, PK00754.2, PK03670.1_2, PK27070.1_305, PK04279.1, PK23903.1, PK12308.1_2, PK25938.1, PK25630.1, PK22086.1, PK27096.1_2, PK28077.1, PK04492.1_3, PK06693.1_5, PK23170.1, PK27070.1_188, PK23232.1, PK05425.1, PK02117.1, PK21375.2, PK15857.2_2, PK02171.1_2, PK03907.1_4, PK16401.1_3,
PK12629.1_3, PK02348.1, PK16804.1, PK24210.1_5, PK14358.2, PK02515.1, PK14638.1_4, PK07933.2, PK05006.1_3, PK01608.1_2, PK19325.1, PK12152.1, PK29622.1_2, PK17849.1, PK09842.1_2, PK26830.1, PK00256.2, PK01677.1_4, PK00754.3, PK17956.1, PK22182.1, PK00831.2_3, PK02171.2, PK02987.2_178, PK03861.2,
PK22942.1_2, PK03209.1_2, PK14522.1_4, PK27070.1_439, PK11274.1, PK07529.1_2, PK09709.2, PK24382.1_2, PK27070.1_324, PK05781.1_4, PK21085.2_2, PK26668.1, PK21657.2_3, PK06041.1, PK07469.1, PK27431.1_3, PK29206.1, PK00805.2, PK09249.1, PK24756.1, PK07867.3, PK00985.1, PK04466.1, PK15702.1_2, PK07231.1_2,
PK22097.1_3, PK05750.1_3, PK02473.3, PK05197.3_2, PK13184.1_3, PK11889.1_2, PK22960.1_5, PK21168.1, PK20624.1, PK06705.1, PK17605.1, PK00904.1_2, PK04826.1_7, PK07529.2_3, PK15575.1_3, PK13386.1_3, PK22366.1_20, PK07981.2_2, PK02997.1_8, PK22963.1, PK05361.1_2, PK12673.1, PK27070.1_162, PK04813.1_2, PK19059.1,
PK12818.1_8, PK16258.4, PK14975.1_4, PK05750.1, PK05279.1_2, PK09720.1_2, PK00754.1, PK13106.1_3, PK06257.1, PK06441.1, PK16583.1, PK01706.1_3, PK16241.7, PK12220.2_4, PK10399.1, PK00367.1_3, PK25931.1, PK04021.1_2, PK25171.1_5, PK10292.3_2, PK06009.2, PK02219.2, PK07332.1_3, PK20443.1, PK26013.1,
PK17456.1, PK27070.1_73, PK00038.1_3, PK28418.1_47, PK28082.1, PK11238.1_2, PK27070.1_183, PK00291.2, PK22389.3_2, PK00206.1_2, PK06792.2, PK16161.1, PK02827.1, PK18964.1_2, PK06182.1, PK03905.1_5, PK15045.1, PK08432.1, PK22743.1_2, PK16771.2_3, PK12152.1_2, PK02987.4_66, PK06172.1_3, PK06614.4_122, PK23456.1_6,
PK24859.1, PK16583.2, PK28206.1_2, PK20667.1_2, PK21011.1_3, PK06175.1, PK08752.1_2, PK17543.1_5, PK20289.1, PK22366.1_21, PK09484.1, PK24109.1, PK22244.1_5, PK01229.1, PK08013.1, PK14794.1_2, PK15099.2, PK15716.1_2, PK16200.1, PK20288.1_2, PK21685.1_3, PK05987.2, PK09420.2_2, PK04408.1_3, PK01487.1_728,
PK15813.1, PK11216.2_2, PK20109.1_4, PK05221.1, PK27465.1, PK05403.1, PK06041.1_2, PK02718.1_2, PK25809.1, PK02100.1, PK02991.1_2, PK05421.1, PK13483.1, PK11353.1, PK28015.1, PK19617.2_3, PK01970.3_3, PK28015.1_2, PK18484.4, PK17369.9_14, PK02981.1, PK03806.1_2, PK22578.1, PK13880.1_5, PK29218.1,
PK14719.1, PK18320.1, PK13969.1, PK00075.1, PK10916.2_2, PK03831.1_2, PK27490.1_2, PK14031.1_2, PK22445.1_2, PK14883.1, PK13725.1_3, PK07383.1_5, PK16935.1, PK11066.6_2, PK02987.4_217, PK26712.1, PK07408.1_2, PK06792.1_2, PK04279.2, PK09952.3_2, PK15186.1_2, PK06514.3_3, PK21847.1, PK27898.1, PK01051.1,
PK12982.1, PK13653.2_3, PK05100.2_3, PK09408.4_5, PK04931.1, PK16771.1_3, PK10794.1, PK18587.1_11, PK17020.2, PK03905.1_9, PK21607.1, PK06156.2_2, PK07360.1_3, PK04986.1_3, PK03364.1_2, PK06896.7, PK22621.1, PK08924.1, PK20492.1, PK04738.1, PK07006.1, PK02827.2, PK14667.1, PK03295.1_2, PK13317.2,
PK16697.1, PK03128.1, PK04253.2_2, PK17101.1_2, PK00030.1, PK05339.3, PK08745.2, PK17502.3_2, PK22813.1, PK09538.1_2, PK09446.2, PK25332.1_3, PK02484.1_2, PK03158.1, PK02860.1_3, PK17708.1, PK13714.2, PK15178.1_2, PK27090.1, PK05984.3, PK08191.1, PK29305.1, PK27471.1, PK03905.1_8, PK01023.18_2,
PK15102.1, PK05831.1, PK08370.1, PK09440.1_2, PK03336.1_5, PK06548.1_4, PK01556.1_40, PK02172.1_2, PK07981.1, PK27518.1, PK01122.2_2, PK20408.1_3, PK25928.1_2, PK05543.1, PK11564.1_3, PK02537.1, PK15233.1, PK00129.1_2, PK02698.1, PK27070.1_8, PK22999.1, PK22251.1, PK17355.1, PK14371.1, PK11787.1_4,
PK20288.1_3, PK17190.1_3, PK21818.1_2, PK04603.1_2, PK25770.1, PK06350.1_4, PK09017.1, PK24547.1_2, PK14706.1, PK10158.3_2, PK05543.2, PK16897.2_2, PK04253.1, PK15712.2, PK25834.1_21, PK20569.1, PK02347.1_2, PK14554.1_2, PK06846.1, PK28080.1_2, PK22743.1_3, PK20691.2, PK06896.6, PK17877.1_2, PK16964.1,
PK27135.1_3, PK25809.1_2, PK14695.1, PK13398.2_2, PK03407.1_2, PK15643.1, PK15713.1_3, PK01477.1_2, PK02987.4_63, PK01087.1, PK28000.1_5, PK18949.1, PK12189.1, PK21411.1_2, PK00834.2_4, PK22960.1_30, PK22610.2, PK13566.3, PK21255.1, PK16331.1, PK06305.1_2, PK04986.1_4, PK04914.1_2, PK05387.1, PK00211.2,
PK10916.1_2, PK01388.8_3, PK00288.1_2, PK09446.1_3, PK07229.1, PK18360.2, PK08154.1_3, PK26195.1, PK27410.1_6, PK07346.1, PK00288.1, PK07664.1_2, PK10284.1, PK07408.1, PK05806.1_5, PK03354.1_2, PK02664.2_3, PK26402.1_4, PK06548.1_3, PK12207.1_2, PK10526.1_2, PK08317.1, PK26212.1, PK04241.1_3, PK07410.1,
PK15978.3_2, PK27340.1, PK06692.3, PK16304.1, PK21249.1_2, PK16591.1_5, PK07416.1, PK26085.1, PK01954.1_3, PK28000.1_4, PK11018.2_2, PK08840.1_2, PK06175.1_2, PK07378.1, PK06054.1_4, PK09033.1, PK03938.1, PK20645.1, PK13317.1, PK25882.1, PK05285.1_2, PK12834.1_14, PK06546.1, PK09909.1, PK16919.1_3,
PK01087.2, PK00850.1_5, PK18614.1, PK21805.1, PK11595.1, PK05806.1_2, PK03536.1, PK27274.1_3, PK19865.1_2, PK11645.1_2, PK00734.1, PK06286.1_2, PK15369.1_3, PK25025.1, PK05361.2_2, PK07258.1, PK06705.1_2, PK10229.1_2, PK29844.1, PK00640.1, PK11980.1_16, PK26877.1_2, PK17717.1_2, PK22194.1, PK16258.4_2,
PK16394.1, PK16299.1_175, PK10153.1, PK22830.1_2, PK06342.2_2, PK25673.1_2, PK21093.2, PK15450.1, PK21872.1_2, PK21010.1, PK02987.3, PK22945.1, PK06536.1_2, PK01800.1_2, PK14816.2_4, PK00650.2, PK27329.1, PK11472.3, PK25523.1, PK10551.1, PK04201.1, PK01065.1_3, PK06174.1_2, PK14823.1_4, PK07475.1,
PK09160.1_3, PK05425.1_2, PK26105.1_2, PK23469.1, PK20109.1_2, PK03905.1_7, PK04783.2, PK15997.1, PK15758.1, PK26712.1_2, PK25462.1_2, PK24864.1, PK16898.1_3, PK10198.1_5, PK11018.1_11, PK05294.1_2, PK10269.3, PK27070.1_599, PK20552.2, PK06896.5, PK16332.1_2, PK17518.1, PK05881.1, PK08796.2_2, PK21434.1,
PK02987.4_238, PK20113.1_2, PK04253.1_2, PK21881.2, PK21247.1, PK13414.6, PK14462.1, PK23299.1_41, PK19703.1_2, PK25980.1, PK27070.1_285, PK06104.1, PK13189.1, PK18986.1, PK19015.1_3, PK02719.1_5, PK10888.1_2, PK01680.1, PK27970.1_7, PK01025.1_2, PK27070.1_577, PK01354.2, PK21685.1_2, PK05882.1_2, PK27025.1_2,
PK07294.2, PK23933.1, PK11882.1_2, PK04437.1_12, PK13448.1_3, PK13366.1_2, PK02497.2, PK02987.2_59, PK04004.1_5, PK02497.2_2, PK11949.2, PK24679.1_3, PK11973.1, PK21878.1_2, PK23010.1, PK10990.1, PK28898.1_2, PK08438.1, PK29327.1_3, PK27802.1, PK26315.1, PK26212.1_2, PK12143.1, PK13682.1, PK01972.4_4,
PK05588.2, PK26820.1, PK09729.1, PK29441.1, PK12314.1_2, PK02473.4, PK04621.3, PK22121.1_4, PK09827.1_2, PK15150.2_2, PK05593.1, PK20271.1_3, PK06156.1_3, PK14624.1, PK25675.1, PK18490.1, PK14735.1, PK24859.1_2, PK17918.1, PK00013.1_2, PK00351.3_2, PK22269.1, PK24621.1_3, PK14640.1_2, PK08364.1,
PK01973.1, PK17380.1, PK10722.2, PK18460.1_2, PK10902.1, PK18183.1, PK27070.1_220, PK14734.1, PK14947.2_10, PK15351.4_2, PK02987.4_203, PK25344.1_2, PK09812.2, PK12486.1_2, PK06488.1, PK13762.2_3, PK19255.1, PK05539.1_2, PK01487.1_797, PK15964.1_4, PK19703.1_4, PK14806.1, PK11949.2_2, PK09001.1_6, PK11238.1,
PK01398.1, PK05130.1_2, PK26762.1, PK28022.1, PK08977.1, PK03489.1_2, PK09357.1, PK15643.1_2, PK09486.1_2, PK27292.1, PK28418.1_87, PK11861.1_2, PK03158.2, PK17662.4_3, PK19145.1_19, PK07086.1_5, PK05603.1_4, PK25980.1_2, PK08855.1, PK26999.1_2, PK11516.1_2, PK11018.1_2, PK19290.1, PK05598.2, PK28000.1_3,
PK25075.3_4, PK01351.1, PK15695.1, PK12022.1_2, PK21992.1, PK12112.4_2, PK00356.1, PK24386.1, PK01471.1_4, PK02364.2, PK23046.1_2, PK15351.4, PK04533.1_2, PK09034.1, PK12552.2, PK14317.1, PK17513.1, PK05533.3_2, PK23982.2_4, PK06536.1_9, PK00547.1_5, PK06695.1, PK10158.3, PK29544.1_2, PK02473.2,
PK02677.2_194, PK16299.1_272, PK12326.6, PK16546.2, PK03390.1, PK01322.1, PK15393.2, PK02421.1_2, PK04843.1, PK10503.1, PK09420.2, PK04222.2, PK01700.1_2, PK17977.1_2, PK02621.1_2, PK06605.1_3, PK03121.1, PK16697.1_2, PK05044.2, PK14816.1_4, PK25928.1, PK24957.1, PK28843.1_3, PK09249.1_2, PK08595.1_3,
PK10620.16, PK02694.1, PK24898.1, PK13714.1_2, PK18582.1_2, PK09416.1_4, PK12985.1_3, PK04950.1, PK13566.2, PK06614.4_224, PK29532.1_8, PK03727.1, PK11861.1_3, PK12729.1_3, PK27070.1_515, PK00831.2, PK21012.1, PK20477.1_2, PK26554.1_3, PK19469.1, PK04443.1_2, PK24374.1_3, PK25101.1, PK17071.1, PK02697.2_2,
PK19145.2_4, PK06930.3, PK13997.1_2, PK22366.1_7, PK26352.1_2, PK19044.1, PK29475.1, PK00596.1, PK16299.1_105, PK02826.2, PK23193.1, PK20078.1_3, PK05339.1, PK03301.1, PK23143.1, PK02247.1_2, PK05559.1_2, PK28022.1_3, PK24621.1, PK13667.1_3, PK03120.2, PK26982.1_2, PK23390.1, PK00547.1, PK21011.2,
PK20691.1_10, PK17607.1_3, PK02037.2_3, PK09697.1, PK09382.1, PK15178.2, PK04724.1_2, PK22885.1_2, PK07350.1_4, PK27070.1_350, PK28461.1_2, PK04502.1_2, PK11765.1_3, PK04275.1, PK27775.1_2, PK18072.1, PK03120.1, PK12164.1, PK10757.1, PK06915.1_3, PK18978.1, PK05139.1, PK10292.1_4, PK08260.1_2, PK06927.1_2,
PK22909.1, PK06536.1_15, PK26939.1_5, PK17291.1_2, PK27093.1_4, PK04481.1_2, PK01264.1, PK28338.1_2, PK27890.1_3, PK16771.1_2, PK16340.1, PK07728.1_2, PK00256.5, PK01509.1, PK17477.1, PK08741.1, PK17278.1_2, PK28824.1_2, PK09994.2, PK18285.1_2, PK00339.1, PK06669.2, PK00834.1_5, PK21003.1, PK25321.1,
PK10551.1_2, PK24862.1, PK18074.1, PK28080.1, PK06681.1, PK20506.1, PK16299.1_260, PK09416.1_3, PK12184.1, PK16761.2_3, PK27070.1_551, PK06628.1, PK12254.1_2, PK24202.1_4, PK25737.2_2, PK04570.1, PK03849.1_2, PK20325.1, PK21840.1, PK10722.1, PK25171.1_2, PK14536.1, PK05588.2_2, PK02391.1_5, PK26797.1,
PK19881.1_2, PK13108.1_2, PK22830.1, PK01153.2, PK19935.1, PK19298.1_2, PK16200.1_3, PK09256.2, PK26618.1_3, PK01641.1_5, PK24797.2, PK00882.1_2, PK05403.2_2, PK01406.1, PK26555.1_3, PK24002.1, PK29005.1, PK07930.1_4, PK21506.1_2, PK04874.1, PK19586.1_3, PK00737.1_2, PK18682.1_2, PK25462.1, PK19702.1_2,
PK14538.1_2, PK26805.1_4, PK04843.1_2, PK18872.1, PK11386.1_2, PK05588.1_2, PK27070.1_172, PK16401.1_2, PK10220.1_2, PK07620.1_2, PK04787.1_2, PK25481.1, PK05881.1_2, PK24613.1_3, PK13746.1, PK25075.2_2, PK02937.1_4, PK19725.1_2, PK17745.1, PK05171.1, PK22855.1_2, PK01264.1_4, PK14125.1, PK24629.2_2, PK27886.1,
PK06669.2_2, PK02724.1, PK21506.1, PK05510.1, PK00206.1, PK08203.1_4, PK01324.3, PK20818.1_4, PK00757.1_2, PK19015.1_4, PK11736.2, PK08582.1_3, PK14431.1_2, PK02478.1_2, PK29206.1_2, PK03807.1, PK02664.2_2, PK22016.1_2, PK15712.1, PK17170.1, PK16395.1_2, PK09408.1_6, PK28824.1_3, PK11949.1, PK25834.1_70,
PK02387.1, PK25254.1, PK02543.1_2, PK05603.1_2, PK17518.1_17, PK16951.1_6, PK26609.1, PK15352.2_2, PK16395.1, PK26404.1_2, PK15039.1_3, PK26676.1, PK00436.1, PK25409.1, PK14975.1_2, PK07529.2_2, PK14478.1_6, PK24401.1_2, PK16940.1_2, PK22670.1_2, PK25588.1, PK17878.1, PK14684.4, PK00129.1, PK04822.1,
PK25496.1, PK14588.1, PK05770.2, PK25995.1_5, PK13352.1_3, PK09697.1_2, PK18118.1, PK26879.1, PK03905.1_4, PK25162.1, PK21196.1_2, PK18207.1_2, PK15040.1_3, PK24352.1_2, PK00670.4, PK01640.1, PK04279.3, PK09093.3_2, PK06822.1, PK21285.1_2, PK26643.1, PK06514.3_4, PK11386.1, PK02484.1, PK27875.1,
PK25871.1, PK19553.1_5, PK10269.7, PK08154.2_4, PK12478.1_2, PK20448.1, PK21365.1, PK00926.1_2, PK03796.2_3, PK01477.1, PK18230.1, PK02725.1, PK25054.1, PK07234.1_2, PK00805.1_2, PK06342.2, PK06943.2, PK14947.2_2, PK01389.1_2, PK23016.1, PK04021.1_3, PK02417.1_3, PK15631.1_2, PK00702.11, PK17502.2_2,
PK25434.1, PK01345.1, PK19099.1_2, PK29041.1, PK06536.1_20, PK01430.1_4, PK10269.4, PK07706.2_2, PK14500.1, PK05541.1_3, PK01265.1, PK01023.14_36, PK00809.1_3, PK28948.1, PK04294.1, PK11574.1_4, PK10623.1, PK02596.1, PK27070.1_300, PK27727.1_3, PK06041.2_2, PK28828.1, PK29686.1, PK15585.1, PK05403.1_2,
PK05387.1_2, PK07269.2, PK14638.1_2, PK10584.1_4, PK05118.1_2, PK05121.2, PK02027.1_4, PK16360.4, PK16299.1_248, PK06536.1_11, PK26323.1, PK16457.2_6, PK02987.2_58, PK11037.2_3, PK07057.1_4, PK21012.2, PK02094.1_3, PK02718.1_3, PK24470.1, PK27850.1, PK23896.1_2, PK18887.1, PK22894.1, PK27070.1_584, PK28701.1_3,
PK00256.4, PK06605.1_2, PK19634.1_2, PK21886.2, PK03447.1_3, PK18649.1, PK23862.1_2, PK10548.1, PK06951.1, PK14828.1, PK22366.1_9, PK28979.1_3, PK28029.1, PK11429.1, PK23982.3, PK11802.1_4, PK12018.1, PK21886.1_4, PK27552.1, PK27910.1_3, PK06180.1_3, PK00737.1_3, PK19015.1_2, PK03341.1_4, PK21733.1,
PK00831.1_3, PK04043.4, PK03024.1, PK27070.1_307, PK21872.1, PK28077.1_2, PK02347.1_3, PK23602.1_2, PK04415.1, PK00942.1, PK21285.1, PK00327.1, PK06054.1_5, PK27357.1, PK16897.1_2, PK07049.2, PK00173.17_2, PK21840.1_2, PK27070.1_103, PK27993.1_2, PK16908.1, PK08666.1_4, PK24864.1_2, PK16241.6, PK01616.2_4,
PK10167.1_3, PK27714.1_2, PK05226.1_2, PK25303.1_15, PK24862.1_2, PK02981.2, PK18094.1, PK25702.1, PK03201.1_5, PK24797.1, PK09952.1, PK27686.1, PK00006.1, PK02987.2_55, PK03905.1_6, PK10757.2, PK28296.1, PK26872.1_3, PK05756.1, PK02376.1_2, PK29544.1, PK15715.1, PK09876.1, PK05466.1_4, PK00757.2_2,
PK00558.1, PK03849.1, PK28186.1, PK08519.1, PK17819.1_2, PK22649.1, PK18360.1_2, PK11646.1, PK10083.2_2, PK02023.1, PK01501.1_2, PK29527.1, PK02078.1, PK05002.1, PK27057.1, PK10870.1, PK27554.1, PK16584.1, PK24629.2, PK02300.1_2, PK28938.1_3, PK05016.2, PK15898.1_3, PK14358.1, PK20001.1,
PK13789.1, PK23290.1, PK14638.1_7, PK19289.2_2, PK23473.1, PK02677.2_68, PK09960.1, PK12207.1_3, PK12977.1, PK25881.1, PK13397.1, PK21872.2, PK29306.1_2, PK07782.1, PK15705.1, PK25292.1_2, PK05790.1, PK20952.1, PK20565.1_3, PK12707.3, PK27070.1_535, PK01536.1, PK19487.1_2, PK25206.1_3, PK13446.1_4,
PK08741.1_8, PK15607.3_2, PK08691.1_23, PK21375.1, PK04094.1_3, PK27070.1_286, PK09358.2, PK22844.1, PK28214.1, PK22347.1, PK26544.1, PK22430.1_2, PK03354.1, PK20329.1, PK09034.3, PK13571.1, PK03956.1, PK28212.1_2, PK07981.2, PK15849.1_2, PK17502.3, PK14280.1_5, PK20032.2_4, PK11991.1, PK05319.2,
PK03574.1_2, PK09408.4_4, PK15531.1_2, PK02529.3, PK26618.1_2, PK07101.1, PK10828.1_2, PK00315.2_3, PK18135.1, PK06692.7, PK20802.1_2, PK01434.1, PK10694.1, PK20983.1_4, PK00985.2, PK19020.1_4, PK27905.1_3, PK17717.1, PK06533.1_2, PK03336.1_3, PK06599.1, PK11991.2, PK10292.1, PK06447.1, PK21886.1_3,
PK27349.1_2, PK04702.1_12, PK22366.1_2, PK00831.1, PK24594.1, PK05100.1_6, PK05100.1_3, PK26913.1_2, PK29322.1_2, PK05232.1_2, PK18591.2, PK06180.1_2, PK08885.1_3, PK18946.1, PK13991.1, PK25164.1, PK11037.1, PK28186.1_2, PK23742.1_3, PK21657.3_2, PK07754.1, PK14819.1_3, PK27775.1, PK08840.1_3, PK16400.1,
PK02104.1_4, PK10269.6, PK16332.1_4, PK17456.1_2, PK17747.1, PK27962.1, PK17502.2_3, PK27676.1_2, PK12220.3_4, PK13448.1, PK01153.1_2, PK02391.2_2, PK01325.1_4, PK09970.1, PK22366.1_3, PK11066.6, PK01693.1, PK20185.1_2, PK11472.1_2, PK05272.1_6, PK11646.1_2, PK11037.3_3, PK26402.1_5, PK24722.1, PK27070.1_151,
PK04914.1, PK10446.1, PK14137.1_2, PK28938.1_4, PK22366.1, PK06614.4_178, PK07836.1_5, PK03516.1, PK05136.1, PK22366.1_8, PK18808.1_4, PK07831.1, PK04814.1_3, PK28391.1, PK15393.1, PK04702.1_46, PK27096.1_3, PK27070.1_425, PK25303.1_13, PK03232.1_2, PK15363.1_5, PK28317.1, PK01972.3_3, PK11742.1, PK10763.1,
PK11066.2, PK25767.1_17, PK18640.1_8, PK04844.5, PK10014.1, PK16216.1_2, PK16617.1, PK18532.1_2, PK05598.2_2, PK10297.1_2, PK23963.13

Regulon: PK13314.1 targets
